Amino sugar and nucleotide sugar metabolism - Solanum dulcamara (climbing nightshade)
KEGG pathway sdul00520
Organism: Solanum dulcamara (climbing nightshade) (Eukaryotes > Plants > Eudicots > Nightshade family)
The steps and any description are KEGG's general ones. This genome's genes are matched to them by orthology.
Class: Metabolism > Carbohydrate metabolism

[UDP-GlcNAc biosynthesis, eukaryotes, Fru-6P => UDP-GlcNAc (module M00892, complete in this genome)]
(1) D-Fructose 6-phosphate => D-Glucosamine 6-phosphate. L-Glutamine + D-Fructose 6-phosphate <=> L-Glutamate + D-Glucosamine 6-phosphate (R00768, EC 2.6.1.16). Catalysed by glutamine---fructose-6-phosphate transaminase (isomerizing): 129887006.
(2) D-Glucosamine 6-phosphate => N-Acetyl-D-glucosamine 6-phosphate. Acetyl-CoA + D-Glucosamine 6-phosphate <=> CoA + N-Acetyl-D-glucosamine 6-phosphate (R02058, EC 2.3.1.4). Catalysed by glucosamine-phosphate N-acetyltransferase: 129882141.
(3) N-Acetyl-D-glucosamine 6-phosphate <=> N-Acetyl-alpha-D-glucosamine 1-phosphate (R08193, EC 5.4.2.3). Catalysed by phosphoacetylglucosamine mutase: 129889733.
(4) N-Acetyl-alpha-D-glucosamine 1-phosphate => UDP-N-acetyl-alpha-D-glucosamine. UTP + N-Acetyl-alpha-D-glucosamine 1-phosphate <=> Diphosphate + UDP-N-acetyl-alpha-D-glucosamine (R00416, EC 2.7.7.23). Catalysed by UDP-N-acetylglucosamine/UDP-N-acetylgalactosamine diphosphorylase: 129872332.

[UDP-Glc biosynthesis, Glc => UDP-Glc (module M00549, complete in this genome)]
(1) alpha-D-Glucose => alpha-D-Glucose 6-phosphate. ATP + alpha-D-Glucose <=> ADP + alpha-D-Glucose 6-phosphate (R01786, EC 2.7.1.1). Catalysed by hexokinase: 129900757, 129902876, 129904333, 129871306, 129895991, 129875187.
(2) alpha-D-Glucose 6-phosphate <=> D-Glucose 1-phosphate. D-Glucose 1-phosphate <=> alpha-D-Glucose 6-phosphate (R00959, EC 5.4.2.2). Catalysed by phosphoglucomutase: 129895207, 129884483.
(3) D-Glucose 1-phosphate <=> UDP-glucose. UTP + D-Glucose 1-phosphate <=> Diphosphate + UDP-glucose (R00289, EC 2.7.7.64, 2.7.7.9). Catalysed by UTP--glucose-1-phosphate uridylyltransferase: 129886875, 129878411, 129896306; UDP-sugar pyrophosphorylase: 129902203.

[UDP-Xyl/L-Ara biosynthesis, UDP-Glc => UDP-Xyl => UDP-L-Ala (module M00997, complete in this genome)]
(1) UDP-glucose => UDP-glucuronate. UDP-glucose + H2O + 2 NAD+ <=> UDP-glucuronate + 2 NADH + 2 H+ (R00286, EC 1.1.1.22). Catalysed by UDPglucose 6-dehydrogenase: 129901652, 129872942, 129873155, 129896512, 129896951.
(2) UDP-glucuronate => UDP-D-xylose. UDP-glucuronate <=> UDP-D-xylose + CO2 (R01384, EC 4.1.1.35). Catalysed by UDP-glucuronate decarboxylase: 129887303, 129904304, 129870183, 129881024, 129882195, 129882944, 129883735, 129875939; UDP-apiose/xylose synthase: 129899854, 129887621, 129903011.
(3) UDP-D-xylose <=> UDP-L-arabinose. UDP-L-arabinose <=> UDP-D-xylose (R01473, EC 5.1.3.5). Catalysed by UDP-arabinose 4-epimerase: 129870984, 129892601, 129873161, 129874997.

[GDP-Man biosynthesis, Man => GDP-Man (module M01015, complete in this genome)]
(1) D-Mannose => D-Mannose 6-phosphate. ATP + D-Mannose <=> ADP + D-Mannose 6-phosphate (R01326, EC 2.7.1.1). Catalysed by hexokinase: 129900757, 129902876, 129904333, 129871306, 129895991, 129875187.
(2) D-Mannose 6-phosphate <=> D-Mannose 1-phosphate (R01818, EC 5.4.2.8). Catalysed by phosphomannomutase: 129880666.
(3) D-Mannose 1-phosphate <=> GDP-mannose. GTP + D-Mannose 1-phosphate <=> Diphosphate + GDP-mannose (R00885, EC 2.7.7.13). Catalysed by mannose-1-phosphate guanylyltransferase: 129894931, 129882284, 129895296.

[UDP-L-Ara biosynthesis, L-Ala => UDP-L-Ala (module M00998, complete in this genome)]
(1) L-Arabinose => beta-L-Arabinose 1-phosphate. ATP + L-Arabinose <=> ADP + beta-L-Arabinose 1-phosphate (R01754, EC 2.7.1.46). Catalysed by L-arabinokinase: 129889481, 129891222.
(2) beta-L-Arabinose 1-phosphate <=> UDP-L-arabinose. UTP + beta-L-Arabinose 1-phosphate <=> Diphosphate + UDP-L-arabinose (R03077, EC 2.7.7.64). Catalysed by UDP-sugar pyrophosphorylase: 129902203.

[UDP-GlcA biosynthesis, myo-inositol => GlcA => UDP-GlcA (module M00994, complete in this genome)]
(1) myo-Inositol => D-Glucuronate. myo-Inositol + Oxygen <=> D-Glucuronate + H2O (R01184, EC 1.13.99.1). Catalysed by inositol oxygenase: 129870384, 129890568, 129899474, 129900302.
(2) D-Glucuronate => D-Glucuronate 1-phosphate. ATP + D-Glucuronate <=> ADP + D-Glucuronate 1-phosphate (R01476, EC 2.7.1.43). Catalysed by glucuronokinase: 129872284.
(3) D-Glucuronate 1-phosphate <=> UDP-glucuronate. UTP + D-Glucuronate 1-phosphate <=> Diphosphate + UDP-glucuronate (R01381, EC 2.7.7.64). Catalysed by UDP-sugar pyrophosphorylase: 129902203.

[GDP-L-Fuc biosynthesis, L-Fuc => GDP-L-Fuc (module M01001, complete in this genome)]
(1) L-Fucose => L-Fucose 1-phosphate. ATP + L-Fucose <=> ADP + L-Fucose 1-phosphate (R03161, EC 2.7.1.52). Catalysed by fucokinase / fucose-1-phosphate guanylyltransferase: 129886432.
(2) L-Fucose 1-phosphate <=> GDP-L-fucose. GTP + L-Fucose 1-phosphate <=> Diphosphate + GDP-L-fucose (R01951, EC 2.7.7.30). Catalysed by fucokinase / fucose-1-phosphate guanylyltransferase: 129886432.

[Further reactions]
- N-Acetyl-alpha-D-galactosamine 1-phosphate <=> UDP-N-acetyl-D-galactosamine. UTP + N-Acetyl-alpha-D-galactosamine 1-phosphate <=> Diphosphate + UDP-N-acetyl-D-galactosamine (R10183, EC 2.7.7.83). Catalysed by UDP-N-acetylglucosamine/UDP-N-acetylgalactosamine diphosphorylase: 129872332.
- D-Fructose 6-phosphate <=> D-Mannose 6-phosphate. D-Mannose 6-phosphate <=> D-Fructose 6-phosphate (R00772, EC 5.3.1.8). Catalysed by mannose-6-phosphate isomerase: 129900772, 129872288, 129874175.
- alpha-D-Galactose 1-phosphate <=> UDP-alpha-D-galactose. UDP-glucose + alpha-D-Galactose 1-phosphate <=> D-Glucose 1-phosphate + UDP-alpha-D-galactose (R00955, EC 2.7.7.12). Catalysed by UDPglucose--hexose-1-phosphate uridylyltransferase: 129876505.
- UDP-glucuronate <=> UDP-D-galacturonate (R01385, EC 5.1.3.6). Catalysed by UDP-glucuronate 4-epimerase: 129886690, 129889909, 129877603, 129891594, 129880759, 129895422, 129883056, 129883297.
- UDP-glucose <=> UDP-alpha-D-galactose (R00291, EC 5.1.3.2). Catalysed by UDP-glucose 4-epimerase: 129890003, 129890174, 129873450.
- Chitin => N-Acetyl-D-glucosamine. Chitin + H2O <=> N-Acetyl-D-glucosamine + Chitin (R01206, EC 3.2.1.14). Catalysed by chitinase: 129876525, 129899498, 129886503, 129902750, 129902756, 129891500, 129891502, 129880648, 129884732, 129896905; basic endochitinase B: 129877327, 129877328, 129872394, 129872395, 129873595, 129875882, 129875884, 129876005, 129876006.
- D-Glucosamine => D-Glucosamine 6-phosphate. ATP + D-Glucosamine <=> ADP + D-Glucosamine 6-phosphate (R01961, EC 2.7.1.1). Catalysed by hexokinase: 129900757, 129902876, 129904333, 129871306, 129895991, 129875187.
- Chitin => Chitobiose. Chitin + H2O <=> Chitobiose + Chitin (R02334, EC 3.2.1.14). Catalysed by chitinase: 129876525, 129899498, 129886503, 129902750, 129902756, 129891500, 129891502, 129880648, 129884732, 129896905; basic endochitinase B: 129877327, 129877328, 129872394, 129872395, 129873595, 129875882, 129875884, 129876005, 129876006.
- Chitobiose => N-Acetyl-D-glucosamine. Chitobiose + H2O <=> 2 N-Acetyl-D-glucosamine (R00022, EC 3.2.1.52). Catalysed by hexosaminidase: 129898761, 129886884, 129881033.
- alpha-D-Glucose 6-phosphate <=> beta-D-Fructose 6-phosphate (R02740, EC 5.3.1.9). Catalysed by glucose-6-phosphate isomerase: 129902420, 129870736.
- alpha-D-Glucose 6-phosphate <=> D-Fructose 6-phosphate (R13199, EC 5.3.1.9). Catalysed by glucose-6-phosphate isomerase: 129902420, 129870736.
- D-Glucose 1-phosphate <=> ADP-glucose. ATP + D-Glucose 1-phosphate <=> Diphosphate + ADP-glucose (R00948, EC 2.7.7.27). Catalysed by glucose-1-phosphate adenylyltransferase: 129885439, 129887148, 129890409, 129871646, 129893529.
- UDP-glucose => UDP-6-sulfoquinovose. UDP-glucose + Sulfite <=> UDP-6-sulfoquinovose + H2O (R05775, EC 3.13.1.1). Catalysed by UDP-sulfoquinovose synthase: 129889235.
- UDP-glucuronate => UDP-apiose. UDP-glucuronate <=> UDP-apiose + CO2 (R01386). Catalysed by UDP-apiose/xylose synthase: 129899854, 129887621, 129903011.
- UDP-D-xylose => 1,4-beta-D-Xylan. UDP-D-xylose + 1,4-beta-D-Xylan <=> UDP + 1,4-beta-D-Xylan (R03928, EC 2.4.2.24). Catalysed by 1,4-beta-D-xylan synthase: 129882981.
- 1,4-beta-D-Xylan => D-Xylose. D-Xylose + 1,4-beta-D-Xylan <=> 1,4-beta-D-Xylan + H2O (R01433, EC 3.2.1.37). Catalysed by xylan 1,4-beta-xylosidase: 129876674, 129885770.
- UDP-L-arabinose <=> UDP-L-arabinofuranose (R09009, EC 5.4.99.30). Catalysed by reversibly glycosylated polypeptide / UDP-arabinopyranose mutase: 129870060, 129880069, 129895400, 129873719, 129874063, 129896141.
- Arabinan => L-Arabinose. Arabinan + H2O <=> Arabinan + L-Arabinose (R01762, EC 3.2.1.55). Catalysed by alpha-L-arabinofuranosidase: 129877163, 129875967.
- GDP-mannose <=> GDP-L-galactose (R00889, EC 5.1.3.18). Catalysed by GDP-D-mannose 3', 5'-epimerase: 129886329, 129883066.
- GDP-mannose <=> GDP-L-gulose (R07672, EC 5.1.3.18). Catalysed by GDP-D-mannose 3', 5'-epimerase: 129886329, 129883066.
- alpha-D-Galactose 1-phosphate <=> UDP-alpha-D-galactose. UTP + alpha-D-Galactose 1-phosphate <=> Diphosphate + UDP-alpha-D-galactose (R00502, EC 2.7.7.64). Catalysed by UDP-sugar pyrophosphorylase: 129902203.
- 1-Phospho-alpha-D-galacturonate => D-Galacturonate. ATP + D-Galacturonate <=> ADP + 1-Phospho-alpha-D-galacturonate (R01980, EC 2.7.1.44). Catalysed by galacturonokinase: 129891252.
- UDP-D-galacturonate => Pectin. n UDP-D-galacturonate <=> n UDP + Pectin (R05191, EC 2.4.1.43). Catalysed by alpha-1,4-galacturonosyltransferase: 129885252, 129899143, 129886614, 129903334, 129876991, 129891522, 129870155, 129871504, 129895242, 129873234, 129896193, 129875906.
- GDP-L-fucose <=> GDP-4-dehydro-6-deoxy-D-mannose. GDP-L-fucose + NADP+ <=> GDP-4-dehydro-6-deoxy-D-mannose + NADPH + H+ (R05692, EC 1.1.1.271). Catalysed by GDP-L-fucose synthase: 129891580.
- D-Fructose => D-Fructose 6-phosphate. ATP + D-Fructose <=> ADP + D-Fructose 6-phosphate (R00760, EC 2.7.1.1, 2.7.1.4). Catalysed by hexokinase: 129900757, 129902876, 129904333, 129871306, 129895991, 129875187; fructokinase: 129898875, 129876739, 129903170, 129873370, 129896014.
- alpha-D-Xylose 1-phosphate <=> UDP-D-xylose. UTP + alpha-D-Xylose 1-phosphate <=> Diphosphate + UDP-D-xylose (R01471, EC 2.7.7.64). Catalysed by UDP-sugar pyrophosphorylase: 129902203.
- N-Acetyl-D-galactosamine => N-Acetyl-alpha-D-galactosamine 1-phosphate. N-Acetyl-D-galactosamine + ATP <=> N-Acetyl-alpha-D-galactosamine 1-phosphate + ADP (R08967, EC 2.7.1.157). Catalysed by N-acetylgalactosamine kinase: 129887394.

[Other genes on the map]
- 129876708: NADH--cytochrome b5 reductase 1 [K00326; EC 1.6.2.2]
- 129880579: NADH-cytochrome b5 reductase-like protein [K00326; EC 1.6.2.2]
- 129876248: trifunctional UDP-glucose 4,6-dehydratase/UDP-4-keto-6-deoxy-D-glucose 3,5-epimerase/UDP-4-keto-L-rhamnose-reductase RHM1-like [K12450; EC 4.2.1.76]
- 129888418: trifunctional UDP-glucose 4,6-dehydratase/UDP-4-keto-6-deoxy-D-glucose 3,5-epimerase/UDP-4-keto-L-rhamnose-reductase RHM1-like [K12450; EC 4.2.1.76]
- 129893336: trifunctional UDP-glucose 4,6-dehydratase/UDP-4-keto-6-deoxy-D-glucose 3,5-epimerase/UDP-4-keto-L-rhamnose-reductase RHM1 [K12450; EC 4.2.1.76]
- 129889963: bifunctional dTDP-4-dehydrorhamnose 3,5-epimerase/dTDP-4-dehydrorhamnose reductase [K12451; EC 5.1.3.-, 1.1.1.-]
- 129873673: GDP-mannose 4,6 dehydratase 1 [K01711; EC 4.2.1.47]
- 129896958: GDP-mannose 4,6 dehydratase 1-like [K01711; EC 4.2.1.47]

[Compounds on the reference map, across all species]
UDP-glucose; D-Glucose; UDP-N-acetyl-alpha-D-glucosamine; UDP-alpha-D-galactose; D-Fructose 6-phosphate; D-Fructose; GDP-mannose; D-Glucose 1-phosphate; CMP-N-acetylneuraminate; N-Acetyl-D-glucosamine; D-Mannose; UDP-glucuronate; D-Xylose; UDP-D-xylose; D-Glucuronate; UDP-N-acetyl-D-galactosamine; D-Arabinose; L-Arabinose; alpha-D-Glucose; N-Acetylneuraminate; D-Mannose 6-phosphate; GDP-L-fucose; D-Glucosamine; D-Galacturonate; D-Glucosamine 6-phosphate; N-Acetyl-D-glucosamine 6-phosphate; GDP-glucose; alpha-D-Galactose 1-phosphate; Chitin; ADP-glucose; CDP-glucose; UDP-D-galacturonate; D-Mannose 1-phosphate; N-Acetyl-D-mannosamine; alpha-D-Glucose 6-phosphate; Pectin; Chitosan; UDP-L-arabinose; GDP-D-mannuronate; alpha-D-Galactose; Ferricytochrome b5; Ferrocytochrome b5; L-Fucose; UDP-N-acetylmuramate; N-Acetyl-D-galactosamine; UDP-N-acetyl-D-mannosamine; CDP-4-dehydro-6-deoxy-D-glucose; GDP-4-dehydro-6-deoxy-D-mannose; UDP-apiose; Chitobiose; CDP-abequose; UDP-L-rhamnose; GDP-L-galactose; 1,4-beta-D-Xylan; Arabinan; N-Acetylmuramate; GDP-6-deoxy-D-talose; L-Fucose 1-phosphate; GDP-6-deoxy-D-mannose; N-Glycoloyl-neuraminate; CDP-3,6-dideoxy-D-glucose; CDP-3,6-dideoxy-D-mannose; CMP-N-glycoloylneuraminate; UDP-alpha-D-galactofuranose; beta-L-Arabinose 1-phosphate; 1-Phospho-alpha-D-galacturonate; UDP-4-dehydro-6-deoxy-D-glucose; N-Acetyl-D-mannosamine 6-phosphate; CDP-4-dehydro-3,6-dideoxy-D-glucose; N-Acetyl-alpha-D-glucosamine 1-phosphate; UDP-N-acetyl-2-amino-2-deoxy-D-glucuronate; UDP-2-acetamido-4-dehydro-2,6-dideoxyglucose; UDP-2-acetamido-4-amino-2,4,6-trideoxy-alpha-D-glucose; UDP-N-acetyl-3-(1-carboxyvinyl)-D-glucosamine; D-Glucuronate 1-phosphate; D-Glucosaminide; alpha-D-Glucosamine 1-phosphate; UDP-N-acetyl-D-mannosaminouronate; N-Acetylneuraminate 9-phosphate; D-Galactosamine 6-phosphate; UDP-6-sulfoquinovose; UDP-N-acetyl-D-galactosaminuronic acid; GDP-L-gulose; UDP-L-Ara4N; UDP-L-Ara4FN; UDP-L-Ara4O; Undecaprenyl phosphate alpha-L-Ara4FN; Undecaprenyl phosphate alpha-L-Ara4N; alpha-D-Arabinopyranose 1-phosphate; N-Acetylmuramic acid 6-phosphate; GDP-D-arabinopyranose; CDP-4-dehydro-3,6-dideoxy-D-glucose epimer; CDP-ascarylose; UDP-4-keto-rhamnose; N-Acetyl-alpha-D-galactosamine 1-phosphate; UDP-L-arabinofuranose; UDP-2,3-diacetamido-2,3-dideoxy-alpha-D-glucuronate; UDP-2,3-diacetamido-2,3-dideoxy-alpha-D-mannuronate; 1,6-Anhydro-N-acetyl-beta-muramate; UDP-2-acetamido-2,6-dideoxy-beta-L-arabino-hexos-4-ulose; UDP-4-amino-4,6-dideoxy-N-acetyl-beta-L-altrosamine; UDP-2,4-bis(acetamido)-2,4,6-trideoxy-beta-L-altropyranose; 2,4-Bis(acetamido)-2,4,6-trideoxy-beta-L-altropyranose; Pseudaminic acid; CMP-pseudaminic acid; UDP-N,N'-diacetylbacillosamine; UDP-2-acetamido-3-amino-2,3-dideoxy-alpha-D-glucuronate; UDP-2-acetamido-2-deoxy-alpha-D-ribo-hex-3-uluronate; N,N'-Diacetyllegionaminate; CMP-N,N'-diacetyllegionaminate; 2,4-Diacetamido-2,4,6-trideoxy-D-mannopyranose; GDP-4-amino-4,6-dideoxy-alpha-D-mannose; GDP-4-acetamido-4,6-dideoxy-alpha-D-mannose; 3-Deoxy-D-glycero-D-galacto-non-2-ulopyranosonate; N-Acetylmuramic acid alpha-1-phosphate; 3-Deoxy-D-glycero-D-galacto-non-2-ulopyranosonate 9-phosphate; CMP-3-deoxy-D-glycero-D-galacto-non-2-ulopyranosonate; alpha-D-Galactosamine 1-phosphate

[Modules complete in this genome]
- UDP-Glc biosynthesis, Glc => UDP-Glc (M00549)
- UDP-GlcNAc biosynthesis, eukaryotes, Fru-6P => UDP-GlcNAc (M00892)
- UDP-L-Ara biosynthesis, L-Ala => UDP-L-Ala (M00998)
- UDP-Xyl/L-Ara biosynthesis, UDP-Glc => UDP-Xyl => UDP-L-Ala (M00997)
- UDP-GlcA/GalA biosynthesis, UDP-Glc => UDP-GlcA => UDP-GalA (M00999)
- UDP-GlcA biosynthesis, myo-inositol => GlcA => UDP-GlcA (M00994)
- UDP-GlcNAc biosynthesis, GlcNAc => UDP-GlcNAc (M01003)
- GDP-Man biosynthesis, Man => GDP-Man (M01015)
- GDP-L-Fuc biosynthesis, L-Fuc => GDP-L-Fuc (M01001)
- GDP-Man biosynthesis, Fru-6P => GDP-Man (M01000)

[Related pathways]
- Glycolysis / Gluconeogenesis; Pentose and glucuronate interconversions; Fructose and mannose metabolism; Galactose metabolism; Ascorbate and aldarate metabolism; Starch and sucrose metabolism; N-Glycan biosynthesis
